Vesicle trafficking > Golgi-ER retrograde trafficking > Coat protein I (COPI) coatomer machinery > coat protein complex
Solanum tuberosum, MapMan bin assignment (PLAZA 5.0)

Identifier: 22.2.1.1
Parent bin: Vesicle trafficking > Golgi-ER retrograde trafficking > Coat protein I (COPI) coatomer machinery
Child terms with annotated genes: Vesicle trafficking > Golgi-ER retrograde trafficking > Coat protein I (COPI) coatomer machinery > coat protein complex > subunit alpha (1); Vesicle trafficking > Golgi-ER retrograde trafficking > Coat protein I (COPI) coatomer machinery > coat protein complex > subunit beta2 (1); Vesicle trafficking > Golgi-ER retrograde trafficking > Coat protein I (COPI) coatomer machinery > coat protein complex > subunit epsilon (2); Vesicle trafficking > Golgi-ER retrograde trafficking > Coat protein I (COPI) coatomer machinery > coat protein complex > cargo adaptor F-subcomplex (8)

Vesicle trafficking > Golgi-ER retrograde trafficking > Coat protein I (COPI) coatomer machinery > coat protein complex > subunit alpha (1):
LOC102582145

Vesicle trafficking > Golgi-ER retrograde trafficking > Coat protein I (COPI) coatomer machinery > coat protein complex > subunit beta2 (1):
PGSC0003DMG400028615

Vesicle trafficking > Golgi-ER retrograde trafficking > Coat protein I (COPI) coatomer machinery > coat protein complex > subunit epsilon (2):
LOC102582432 LOC102581548

Vesicle trafficking > Golgi-ER retrograde trafficking > Coat protein I (COPI) coatomer machinery > coat protein complex > cargo adaptor F-subcomplex (8):
- PGSC0003DMG401021320
- LOC102585088 (coatomer subunit beta-1-like)
- LOC102580399 (coatomer subunit beta-1)
- LOC102591694 (coatomer subunit zeta-2-like)
- LOC102588907 (coatomer subunit delta-like)
- LOC102583052 (coatomer subunit gamma)
- LOC102583032 (coatomer subunit zeta-1-like)
- LOC102599693 (coatomer subunit zeta-1-like)
